Pathway: Selenocompound metabolism - Longicatena caecimuris
KEGG pathway lcg00450
Organism: Longicatena caecimuris (Prokaryotes > Bacteria > other Bacillota > Longicatena)
Genes are placed on KEGG's reference pathway by orthology. The organism may not use every step.
Class: Metabolism > Metabolism of other amino acids

## Reactions
* L-Selenocysteine => L-Alanine + Hydrogen selenide. L-Selenocysteine + Reduced acceptor <=> Hydrogen selenide + L-Alanine + Acceptor (R03599, EC 4.4.1.16). Catalysed by cysteine desulfurase / selenocysteine lyase: sufS (L3BBH23_16320).
* L-Selenocystathionine => Selenohomocysteine. L-Selenocystathionine + H2O <=> Selenohomocysteine + Ammonia + Pyruvate (R04941, EC 4.4.1.13). Catalysed by cysteine-S-conjugate beta-lyase: PatB (L3BBH23_07470), malY (L3BBH23_07980).
* Selenohomocysteine => L-Selenomethionine. Selenohomocysteine + 5-Methyltetrahydropteroyltri-L-glutamate <=> L-Selenomethionine + Tetrahydropteroyltri-L-glutamate (R09365, EC 2.1.1.13). Catalysed by 5-methyltetrahydrofolate--homocysteine methyltransferase: metH (L3BBH23_22990); methionine synthase / methylenetetrahydrofolate reductase (NADH): L3BBH23_22970.
* L-Selenomethionine => Selenomethionyl-tRNA(Met). ATP + L-Selenomethionine + tRNA(Met) <=> AMP + Diphosphate + Selenomethionyl-tRNA(Met) (R04773, EC 6.1.1.10). Catalysed by methionyl-tRNA synthetase: metG (L3BBH23_02490).
* Selenate => Selenite. Selenite + H2O + Ferricytochrome c <=> Selenate + Ferrocytochrome c (R07229, EC 1.97.1.9). Catalysed by putative selenate reductase FAD-binding subunit: xdhB (L3BBH23_10600).
* Selenite => Hydrogen selenide. Hydrogen selenide + 3 NADP+ + 3 H2O <=> Selenite + 3 NADPH + 5 H+ (R03596, EC 1.8.1.9). Catalysed by thioredoxin reductase (NADPH): L3BBH23_09460, trxB (L3BBH23_26390), L3BBH23_05110.
* Methylselenic acid => Methaneselenol. 2 NADPH + 2 H+ + Methylselenic acid <=> 2 NADP+ + 2 H2O + Methaneselenol (R09372, EC 1.8.1.9). Catalysed by thioredoxin reductase (NADPH): L3BBH23_09460, trxB, L3BBH23_05110.
